IMP biosynthesis via de novo pathway in Ancylobacter tetraedralis

Class: Purine metabolism. Proteins placed by automatic annotation (unreviewed entries).

Sub-pathway: IMP from 5-formamido-1-(5-phospho-D-ribosyl)imidazole-4-carboxamide
Step 1 of 1: IMP cyclohydrolase (EC 3.5.4.10); phosphoribosylaminoimidazolecarboxamide formyltransferase (EC 2.1.2.3). Genes: purH (FHS55_002898, A0A839ZC68)
  IMP + H2O = 5-formamido-1-(5-phospho-D-ribosyl)imidazole-4-carboxamide [RHEA:18445]
  (6R)-10-formyltetrahydrofolate + 5-amino-1-(5-phospho-beta-D-ribosyl)imidazole-4-carboxamide = 5-formamido-1-(5-phospho-D-ribosyl)imidazole-4-carboxamide + (6S)-5,6,7,8-tetrahydrofolate [RHEA:22192]

Sub-pathway: N(1)-(5-phospho-D-ribosyl)glycinamide from 5-phospho-alpha-D-ribose 1-diphosphate
Step 1 of 2: amidophosphoribosyltransferase (EC 2.4.2.14). Genes: purF (FHS55_000844, A0A839Z7R7)
  5-phospho-beta-D-ribosylamine + L-glutamate + diphosphate = 5-phospho-alpha-D-ribose 1-diphosphate + L-glutamine + H2O [RHEA:14905]
Step 2 of 2: phosphoribosylamine--glycine ligase (EC 6.3.4.13). Genes: purD (FHS55_001262, A0A839Z9F0)
  5-phospho-beta-D-ribosylamine + glycine + ATP = N(1)-(5-phospho-beta-D-ribosyl)glycinamide + ADP + phosphate + H(+) [RHEA:17453]

Sub-pathway: N(2)-formyl-N(1)-(5-phospho-D-ribosyl)glycinamide from N(1)-(5-phospho-D-ribosyl)glycinamide (10-formyl THF route)
Step 1 of 1: phosphoribosylglycinamide formyltransferase 1 (EC 2.1.2.2). Genes: purN (FHS55_000882, A0A839Z790)
  N(1)-(5-phospho-beta-D-ribosyl)glycinamide + (6R)-10-formyltetrahydrofolate = N(2)-formyl-N(1)-(5-phospho-beta-D-ribosyl)glycinamide + (6S)-5,6,7,8-tetrahydrofolate + H(+) [RHEA:15053]

Sub-pathway: 5-amino-1-(5-phospho-D-ribosyl)imidazole from N(2)-formyl-N(1)-(5-phospho-D-ribosyl)glycinamide
Step 1 of 2: phosphoribosylformylglycinamidine synthase (EC 6.3.5.3). Genes: purL (FHS55_002063, A0A839Z9P8), purS (FHS55_002061, A0A839Z9Q4)
  N(2)-formyl-N(1)-(5-phospho-beta-D-ribosyl)glycinamide + L-glutamine + ATP + H2O = 2-formamido-N(1)-(5-O-phospho-beta-D-ribosyl)acetamidine + L-glutamate + ADP + phosphate + H(+) [RHEA:17129]
Step 1 of 2: phosphoribosylformylglycinamidine synthase (EC 6.3.5.3); glutaminase (EC 3.5.1.2). Genes: purQ (FHS55_002062, A0A839Z9P9)
  N(2)-formyl-N(1)-(5-phospho-beta-D-ribosyl)glycinamide + L-glutamine + ATP + H2O = 2-formamido-N(1)-(5-O-phospho-beta-D-ribosyl)acetamidine + L-glutamate + ADP + phosphate + H(+) [RHEA:17129]
  L-glutamine + H2O = L-glutamate + NH4(+) [RHEA:15889]
Step 2 of 2: phosphoribosylformylglycinamidine cyclo-ligase (EC 6.3.3.1). Genes: purM (FHS55_000883, A0A839Z956)
  2-formamido-N(1)-(5-O-phospho-beta-D-ribosyl)acetamidine + ATP = 5-amino-1-(5-phospho-beta-D-ribosyl)imidazole + ADP + phosphate + H(+) [RHEA:23032]

Sub-pathway: 5-amino-1-(5-phospho-D-ribosyl)imidazole-4-carboxylate from 5-amino-1-(5-phospho-D-ribosyl)imidazole (N5-CAIR route)
Step 1 of 2: 5-(carboxyamino)imidazole ribonucleotide synthase (EC 6.3.4.18). Genes: purK (FHS55_003080, A0A839ZCM3)
  5-amino-1-(5-phospho-beta-D-ribosyl)imidazole + hydrogencarbonate + ATP = 5-carboxyamino-1-(5-phospho-D-ribosyl)imidazole + ADP + phosphate + 2 H(+) [RHEA:19317]
Step 2 of 2: 5-(carboxyamino)imidazole ribonucleotide mutase (EC 5.4.99.18). Genes: purE (FHS55_003079, A0A839ZCN9)
  5-carboxyamino-1-(5-phospho-D-ribosyl)imidazole + H(+) = 5-amino-1-(5-phospho-D-ribosyl)imidazole-4-carboxylate [RHEA:13193]

Sub-pathway: 5-amino-1-(5-phospho-D-ribosyl)imidazole-4-carboxamide from 5-amino-1-(5-phospho-D-ribosyl)imidazole-4-carboxylate
Step 1 of 2: phosphoribosylaminoimidazolesuccinocarboxamide synthase (EC 6.3.2.6). Genes: purC (FHS55_002060, A0A839Z9Q6)
  5-amino-1-(5-phospho-D-ribosyl)imidazole-4-carboxylate + L-aspartate + ATP = (2S)-2-[5-amino-1-(5-phospho-beta-D-ribosyl)imidazole-4-carboxamido]succinate + ADP + phosphate + 2 H(+) [RHEA:22628]
Step 2 of 2: adenylosuccinate lyase (EC 4.3.2.2). Genes: FHS55_002056 (A0A839Z9Q1)
  (2S)-2-[5-amino-1-(5-phospho-beta-D-ribosyl)imidazole-4-carboxamido]succinate = 5-amino-1-(5-phospho-beta-D-ribosyl)imidazole-4-carboxamide + fumarate [RHEA:23920]
  N(6)-(1,2-dicarboxyethyl)-AMP = fumarate + AMP [RHEA:16853]

Sub-pathway: formate from 10-formyl-5,6,7,8-tetrahydrofolate
Step 1 of 1: formyltetrahydrofolate deformylase (EC 3.5.1.10). Genes: purU (FHS55_000223, A0A839Z8C5)
  (6R)-10-formyltetrahydrofolate + H2O = (6S)-5,6,7,8-tetrahydrofolate + formate + H(+) [RHEA:19833]
